Organism: Nonomuraea soli. Proteins placed by automatic annotation (unreviewed entries).

Member. Genes: HNR30_001324 (A0A7W0HNN2)
  C-terminal L-cysteinyl-[HypE protein] + carbamoyl phosphate + ATP + H2O = C-terminal S-carboxamide-L-cysteinyl-[HypE protein] + AMP + phosphate + diphosphate + H(+) [RHEA:55636]

Pathway: [NiFe] hydrogenase maturation (protein modification) in Nonomuraea soli.
